Organism: Asparagus officinalis
Source: MapMan bin assignment (PLAZA 5.0)

Genes assigned to this bin (1):
- evm.TU.AsparagusV1_05.3274.V1.1

MapMan bin: Vesicle trafficking > post-Golgi trafficking > vesicle tethering > RAB5-RAB7-dependent pathway > RAB5 canonical effector (EREX)
Identifier: 22.3.4.5.3
Parent bin: Vesicle trafficking > post-Golgi trafficking > vesicle tethering > RAB5-RAB7-dependent pathway
